Benzoate degradation - Pseudomonas defluvii
KEGG pathway pdeu00362
Organism: Pseudomonas defluvii (Prokaryotes > Bacteria > other Gammaproteobacteria > Pseudomonas)
Genes are placed on KEGG's reference pathway by orthology. The organism may not use every step.
Only part of this genome's gene assignments is listed here.
Class: Metabolism > Xenobiotics biodegradation and metabolism

[Catechol ortho-cleavage, catechol => 3-oxoadipate (module M00568, complete in this genome)]
Step 1: Catechol => cis,cis-Muconate. Catechol + Oxygen <=> cis,cis-Muconate (R00817, EC 1.13.11.1). Catalysed by catechol 1,2-dioxygenase: catA (QEP73_04820), catA (QEP73_17360).
Step 2: cis,cis-Muconate <=> (S)-5-Oxo-2,5-dihydrofuran-2-acetate (R06989, EC 5.5.1.1). Catalysed by muconate cycloisomerase: QEP73_17385.
Step 3: (S)-5-Oxo-2,5-dihydrofuran-2-acetate <=> 2-Oxo-2,3-dihydrofuran-5-acetate (R06990, EC 5.3.3.4). Catalysed by muconolactone D-isomerase: catC (QEP73_04825), catC (QEP73_17380).
Step 4: 2-Oxo-2,3-dihydrofuran-5-acetate => 3-Oxoadipate. 2-Oxo-2,3-dihydrofuran-5-acetate + H2O <=> 3-Oxoadipate (R02991, EC 3.1.1.24). Catalysed by 3-oxoadipate enol-lactonase: pcaD (QEP73_00120).

[Further reactions]
* Cyclohexane-1-carboxylate => trans-4-Hydroxycyclohexanecarboxylate. Cyclohexane-1-carboxylate + 2 Reduced ferredoxin + Oxygen + 2 H+ <=> trans-4-Hydroxycyclohexanecarboxylate + 2 Oxidized ferredoxin + H2O (R13327, EC 1.14.15.40). Catalysed by ferredoxin, 2Fe-2S: fdx (QEP73_09535).
* 4-Hydroxy-2-oxopentanoate => Acetaldehyde + Pyruvate. Acetaldehyde + Pyruvate <=> 4-Hydroxy-2-oxopentanoate (R00750, EC 4.1.3.39). Catalysed by 4-hydroxy-2-oxovalerate/4-hydroxy-2-oxohexanoate aldolase: dmpG (QEP73_19150).
* 2-Hydroxymuconate <=> gamma-Oxalocrotonate (R03966, EC 5.3.2.6). Catalysed by 4-oxalocrotonate tautomerase: QEP73_17445.
* 3-Oxoadipyl-CoA => Succinyl-CoA + Acetyl-CoA. Succinyl-CoA + Acetyl-CoA <=> CoA + 3-Oxoadipyl-CoA (R00829, EC 2.3.1.16, 2.3.1.174). Catalysed by acetyl-CoA acyltransferase: QEP73_19015; 3-oxoadipyl-CoA thiolase: pcaF (QEP73_00130), pcaF (QEP73_16715).
* 3,4-Dihydroxybenzoate => 3-Carboxy-cis,cis-muconate. 3,4-Dihydroxybenzoate + Oxygen <=> 3-Carboxy-cis,cis-muconate (R01631, EC 1.13.11.3). Catalysed by protocatechuate 3,4-dioxygenase, alpha subunit: pcaG (QEP73_08445); protocatechuate 3,4-dioxygenase, beta subunit: pcaH (QEP73_08440).
* Parapyruvate => Pyruvate. Parapyruvate <=> 2 Pyruvate (R00008, EC 4.1.3.17). Catalysed by 4-hydroxy-4-methyl-2-oxoglutarate aldolase: QEP73_18375.
* 4-Hydroxybenzoate <=> 3,4-Dihydroxybenzoate. 4-Hydroxybenzoate + Oxygen + NADPH + H+ <=> 3,4-Dihydroxybenzoate + NADP+ + H2O (R01298, EC 1.14.13.2). Catalysed by p-hydroxybenzoate 3-monooxygenase: pobA (QEP73_14390).
* 4-Hydroxybenzoyl-CoA => 4-Hydroxybenzoate. 4-Hydroxybenzoyl-CoA + H2O <=> 4-Hydroxybenzoate + CoA (R01301, EC 3.1.2.23). Catalysed by 4-hydroxybenzoyl-CoA thioesterase: ybgC (QEP73_10920).
* 3-Hydroxypimeloyl-CoA => 3-Oxopimeloyl-CoA. 3-Hydroxypimeloyl-CoA + NAD+ <=> 3-Oxopimeloyl-CoA + NADH + H+ (R05305, EC 1.1.1.35). Catalysed by 3-hydroxyacyl-CoA dehydrogenase / enoyl-CoA hydratase / 3-hydroxybutyryl-CoA epimerase / enoyl-CoA isomerase: fadB (QEP73_21185).
* 3-Oxopimeloyl-CoA => Glutaryl-CoA. 3-Oxopimeloyl-CoA + CoA <=> Glutaryl-CoA + Acetyl-CoA (R05586, EC 2.3.1.16). Catalysed by acetyl-CoA acyltransferase: QEP73_19015.
* Crotonoyl-CoA => (S)-3-Hydroxybutanoyl-CoA. (S)-3-Hydroxybutanoyl-CoA <=> Crotonoyl-CoA + H2O (R03026, EC 4.2.1.17). Catalysed by enoyl-CoA hydratase: QEP73_16735; 3-hydroxyacyl-CoA dehydrogenase / enoyl-CoA hydratase / 3-hydroxybutyryl-CoA epimerase / enoyl-CoA isomerase: fadB.
* Acetoacetyl-CoA => Acetyl-CoA. 2 Acetyl-CoA <=> CoA + Acetoacetyl-CoA (R00238, EC 2.3.1.16, 2.3.1.9). Catalysed by acetyl-CoA C-acetyltransferase: QEP73_20630; acetyl-CoA acyltransferase: QEP73_19015.
* (1E)-4-Oxobut-1-ene-1,2,4-tricarboxylate => 4-Carboxy-4-hydroxy-2-oxoadipate. 4-Carboxy-4-hydroxy-2-oxoadipate <=> (1E)-4-Oxobut-1-ene-1,2,4-tricarboxylate + H2O (R04478, EC 4.2.1.83). Catalysed by 4-oxalomesaconate hydratase: galB (QEP73_18370).
* 4-Carboxy-4-hydroxy-2-oxoadipate <=> Oxaloacetate + Pyruvate (R00350, EC 4.1.3.17). Catalysed by 4-hydroxy-4-methyl-2-oxoglutarate aldolase: QEP73_18375.
* Benzoate => (1R,6S)-1,6-Dihydroxycyclohexa-2,4-diene-1-carboxylate. Benzoate + NADH + H+ + Oxygen <=> (1R,6S)-1,6-Dihydroxycyclohexa-2,4-diene-1-carboxylate + NAD+ (R05621, EC 1.14.12.10). Catalysed by benzoate/toluate 1,2-dioxygenase subunit alpha: benA (QEP73_04850); benzoate/toluate 1,2-dioxygenase subunit beta: benB (QEP73_04845); benzoate/toluate 1,2-dioxygenase reductase component: benC (QEP73_04840).
* (1R,6S)-1,6-Dihydroxycyclohexa-2,4-diene-1-carboxylate => Catechol. (1R,6S)-1,6-Dihydroxycyclohexa-2,4-diene-1-carboxylate + NAD+ <=> Catechol + NADH + CO2 + H+ (R00813, EC 1.3.1.25). Catalysed by dihydroxycyclohexadiene carboxylate dehydrogenase: QEP73_04835.
* Benzoate => (1R,6S)-1,6-Dihydroxycyclohexa-2,4-diene-1-carboxylate. Benzoate + NADPH + H+ + Oxygen <=> (1R,6S)-1,6-Dihydroxycyclohexa-2,4-diene-1-carboxylate + NADP+ (R05622, EC 1.14.12.10). Catalysed by benzoate/toluate 1,2-dioxygenase subunit alpha: benA; benzoate/toluate 1,2-dioxygenase subunit beta: benB; benzoate/toluate 1,2-dioxygenase reductase component: benC.

[Modules complete in this genome]
* Benzoate degradation, benzoate => catechol / methylbenzoate => methylcatechol (M00551)
* Catechol ortho-cleavage, catechol => 3-oxoadipate (M00568)
